Tryptophan metabolism - Bartonella taylorii
KEGG pathway btay00380
Organism: Bartonella taylorii (Prokaryotes > Bacteria > Alphaproteobacteria > Bartonella)
The steps and any description are KEGG's general ones. This genome's genes are matched to them by orthology.
Class: Metabolism > Amino acid metabolism

## Reactions
- Indole-3-acetaldehyde => Indole-3-acetate. Indole-3-acetaldehyde + NAD+ + H2O <=> Indole-3-acetate + NADH + H+ (R02678, EC 1.2.1.3). Catalysed by aldehyde dehydrogenase (NAD+): LAJ60_07715.
- 2-Oxoadipate => Glutaryl-CoA. 2-Oxoadipate + CoA + NAD+ <=> Glutaryl-CoA + CO2 + NADH + H+ (R01933, EC 1.2.1.-). Catalysed by dihydrolipoyl dehydrogenase: lpdA (LAJ60_00510), lpdA (LAJ60_06125); 2-oxoglutarate dehydrogenase E2 component (dihydrolipoamide succinyltransferase): odhB (LAJ60_06130).
- 5-Hydroxyindoleacetaldehyde => 5-Hydroxyindoleacetate. 5-Hydroxyindoleacetaldehyde + NAD+ + H2O <=> 5-Hydroxyindoleacetate + H+ + NADH (R04903, EC 1.2.1.3). Catalysed by aldehyde dehydrogenase (NAD+): LAJ60_07715.
